A KEGG organism pathway
Organism: Filifactor alocis (Prokaryotes > Bacteria > Clostridia > Filifactor)
Derived from the reference map by orthology, which does not show that the pathway is active here.
Only part of this genome's gene assignments is listed here.

## Reactions
* L-Threonine O-3-phosphate => D-1-Aminopropan-2-ol O-phosphate. L-Threonine O-3-phosphate <=> D-1-Aminopropan-2-ol O-phosphate + CO2 (R06530, EC 4.1.1.81). Catalysed by threonine-phosphate decarboxylase: HMPREF0389_00117.

Name of this pathway: Porphyrin metabolism - Filifactor alocis
KEGG pathway faa00860
Class: Metabolism > Metabolism of cofactors and vitamins
